Organism: Allium sativum
Source: MapMan bin assignment (PLAZA 5.0)

Genes assigned to this bin (2):
- Asa7G05317
- Asa8G05082

MapMan bin: Protein homeostasis > ubiquitin-proteasome system > ubiquitin-fold protein deconjugation > ubiquitin deconjugation > OTU deubiquitinase activities > deubiquitinase (OTU3-4)
Identifier: 19.2.3.1.2.3
Parent bin: Protein homeostasis > ubiquitin-proteasome system > ubiquitin-fold protein deconjugation > ubiquitin deconjugation > OTU deubiquitinase activities
